Organism: Fonsecaea nubica. Proteins placed by automatic annotation (unreviewed entries).

Sub-pathway: (S)-lactate from pyruvate
Step 1 of 1: L-lactate dehydrogenase (EC 1.1.1.27). Genes: AYO20_05102 (A0A178D3G9)
  (S)-lactate + NAD(+) = pyruvate + NADH + H(+) [RHEA:23444]

Pathway: pyruvate fermentation to lactate (fermentation) in Fonsecaea nubica.
